A KEGG organism pathway
Organism: Streptococcus urinalis (Prokaryotes > Bacteria > Bacilli > Streptococcus)
Genes are placed on KEGG's reference pathway by orthology. The organism may not use every step.

Reactions:
* Pyruvate => (S)-2-Acetolactate. (S)-2-Acetolactate + CO2 <=> 2 Pyruvate (R00226, EC 2.2.1.6). Catalysed by acetolactate synthase I/II/III large subunit: alsS (NCTC13766_01368).
* 3-Methyl-2-oxobutanoic acid => L-Valine. L-Valine + 2-Oxoglutarate <=> 3-Methyl-2-oxobutanoic acid + L-Glutamate (R01214, EC 2.6.1.42). Catalysed by branched-chain amino acid aminotransferase: bcaT (NCTC13766_01283).
* 2-Oxobutanoate => (S)-2-Aceto-2-hydroxybutanoate. Pyruvate + 2-Oxobutanoate <=> (S)-2-Aceto-2-hydroxybutanoate + CO2 (R08648, EC 2.2.1.6). Catalysed by acetolactate synthase I/II/III large subunit: alsS.
* (S)-3-Methyl-2-oxopentanoic acid => L-Isoleucine. L-Isoleucine + 2-Oxoglutarate <=> (S)-3-Methyl-2-oxopentanoic acid + L-Glutamate (R02199, EC 2.6.1.42). Catalysed by branched-chain amino acid aminotransferase: bcaT.
* 3-Methyl-2-oxobutanoic acid <=> L-Valine. L-Valine + Pyruvate <=> 3-Methyl-2-oxobutanoic acid + L-Alanine (R01215, EC 2.6.1.66). Catalysed by alanine-synthesizing transaminase: alaT (NCTC13766_01755).
* L-Leucine <=> 4-Methyl-2-oxopentanoate. L-Leucine + 2-Oxoglutarate <=> 4-Methyl-2-oxopentanoate + L-Glutamate (R01090, EC 2.6.1.42). Catalysed by branched-chain amino acid aminotransferase: bcaT.

The pathway described above: Valine, leucine and isoleucine biosynthesis - Streptococcus urinalis
KEGG pathway surn00290
Class: Metabolism > Amino acid metabolism
